A KEGG organism pathway
Organism: Archaeon GW2011_AR10 (Prokaryotes > Archaea > unclassified Archaea)
Derived from the reference map by orthology, which does not show that the pathway is active here.

Reactions:
  4-Aminobutanoate <=> Succinate semialdehyde. 4-Aminobutanoate + 2-Oxoglutarate <=> Succinate semialdehyde + L-Glutamate (R01648, EC 2.6.1.19). Catalysed by 4-aminobutyrate aminotransferase: argD (QT03_C0001G1117).
  L-Glutamate <=> Ammonia + 2-Oxoglutarate. L-Glutamate + NAD+ + H2O <=> 2-Oxoglutarate + Ammonia + NADH + H+ (R00243, EC 1.4.1.3). Catalysed by glutamate dehydrogenase (NAD(P)+): QT03_C0001G0190.
  L-Glutamate <=> Ammonia + 2-Oxoglutarate. L-Glutamate + NADP+ + H2O <=> 2-Oxoglutarate + Ammonia + NADPH + H+ (R00248, EC 1.4.1.3). Catalysed by glutamate dehydrogenase (NAD(P)+): QT03_C0001G0190.
  L-Glutamate => L-Glutamine. ATP + L-Glutamate + Ammonia <=> ADP + Orthophosphate + L-Glutamine (R00253, EC 6.3.1.2). Catalysed by glutamine synthetase: QT03_C0001G1086.
  L-Glutamine => Ammonia + L-Glutamate. L-Glutamine + H2O <=> L-Glutamate + Ammonia (R00256, EC 3.5.1.2, 6.3.5.5). Catalysed by carbamoyl-phosphate synthase large subunit: carB (QT03_C0001G0423); carbamoyl-phosphate synthase small subunit: carA (QT03_C0001G0424); phosphoribosylformylglycinamidine synthase subunit PurQ / glutaminase: QT03_C0001G0300.
  L-Glutamine => Carbamoyl phosphate. 2 ATP + L-Glutamine + HCO3- + H2O <=> 2 ADP + Orthophosphate + L-Glutamate + Carbamoyl phosphate (R00575, EC 6.3.5.5). Catalysed by carbamoyl-phosphate synthase large subunit: carB; carbamoyl-phosphate synthase small subunit: carA.
  L-Glutamine => D-Glucosamine 6-phosphate. L-Glutamine + D-Fructose 6-phosphate <=> L-Glutamate + D-Glucosamine 6-phosphate (R00768, EC 2.6.1.16). Catalysed by glutamine---fructose-6-phosphate transaminase (isomerizing): QT03_C0001G0480.
  L-Glutamine => 5-Phosphoribosylamine. 5-Phosphoribosylamine + Diphosphate + L-Glutamate <=> L-Glutamine + 5-Phospho-alpha-D-ribose 1-diphosphate + H2O (R01072, EC 2.4.2.14). Catalysed by amidophosphoribosyltransferase: QT03_C0001G0303.
  L-Aspartate <=> Oxaloacetate. L-Aspartate + 2-Oxoglutarate <=> Oxaloacetate + L-Glutamate (R00355, EC 2.6.1.1). Catalysed by aspartate aminotransferase: QT03_C0001G0268.
  L-Asparagine => L-Aspartate. L-Asparagine + H2O <=> L-Aspartate + Ammonia (R00485, EC 3.5.1.1). Catalysed by L-asparaginase: QT03_C0001G0068.
  L-Aspartate <=> L-Asparagine. ATP + L-Aspartate + L-Glutamine + H2O <=> AMP + Diphosphate + L-Asparagine + L-Glutamate (R00578, EC 6.3.5.4). Catalysed by asparagine synthase (glutamine-hydrolysing): QT03_C0001G0583, asnB (QT03_C0001G1201).
  L-Aspartate => N6-(1,2-Dicarboxyethyl)-AMP. GTP + IMP + L-Aspartate <=> GDP + Orthophosphate + N6-(1,2-Dicarboxyethyl)-AMP (R01135, EC 6.3.4.4). Catalysed by adenylosuccinate synthase: purA (QT03_C0001G0317).
  N6-(1,2-Dicarboxyethyl)-AMP => Fumarate. N6-(1,2-Dicarboxyethyl)-AMP <=> Fumarate + AMP (R01083, EC 4.3.2.2). Catalysed by adenylosuccinate lyase: QT03_C0001G0323.
  L-Aspartate => N-Carbamoyl-L-aspartate. Carbamoyl phosphate + L-Aspartate <=> Orthophosphate + N-Carbamoyl-L-aspartate (R01397, EC 2.1.3.2). Catalysed by aspartate carbamoyltransferase catalytic subunit: QT03_C0001G0507; aspartate carbamoyltransferase regulatory subunit: QT03_C0001G0508.

Compounds on the reference map, across all species:
Ammonia; Pyruvate; L-Glutamate; 2-Oxoglutarate; Oxaloacetate; L-Alanine; Succinate; L-Aspartate; L-Glutamine; Fumarate; L-Asparagine; Citrate; Carbamoyl phosphate; Succinate semialdehyde; 4-Aminobutanoate; D-Glucosamine 6-phosphate; D-Aspartate; N-Carbamoyl-L-aspartate; 2-Oxoglutaramate; N-Acetyl-L-aspartate; 2-Oxosuccinamate; 5-Phosphoribosylamine; N-(L-Arginino)succinate; N6-(1,2-Dicarboxyethyl)-AMP; (S)-1-Pyrroline-5-carboxylate; N-Acetylaspartylglutamate; beta-Citryl-L-glutamate; N-Acetylaspartylglutamylglutamate

This pathway is Alanine, aspartate and glutamate metabolism - Archaeon GW2011_AR10.
KEGG pathway agw00250
Class: Metabolism > Amino acid metabolism

Related pathways:
  Glycolysis / Gluconeogenesis; Citrate cycle (TCA cycle); Arginine biosynthesis; Purine metabolism; Pyrimidine metabolism; Glycine, serine and threonine metabolism; Arginine and proline metabolism; beta-Alanine metabolism; Cyanoamino acid metabolism; Amino sugar and nucleotide sugar metabolism; Pyruvate metabolism; Glyoxylate and dicarboxylate metabolism; Butanoate metabolism; Nicotinate and nicotinamide metabolism; Pantothenate and CoA biosynthesis; Porphyrin metabolism; Nitrogen metabolism
